L-methionine biosynthesis via de novo pathway in Nitrosopumilus cobalaminigenes

Class: Amino-acid biosynthesis. Proteins placed by automatic annotation (unreviewed entries).

Sub-pathway: L-homoserine from L-aspartate
Step 1 of 3: aspartate kinase (EC 2.7.2.4). Genes: C5F47_09060 (A0A7D5QYB8)
  L-aspartate + ATP = 4-phospho-L-aspartate + ADP [RHEA:23776]

Not placed at a step:
Other members. Genes: C5F47_05585 (A0A7D5M0Z0), asd (C5F47_08315, A0A7D5R3A9)
